A KEGG organism pathway
Organism: Methylotenera versatilis (Prokaryotes > Bacteria > Betaproteobacteria > Methylotenera)
Genes are placed on KEGG's reference pathway by orthology. The organism may not use every step.

Reactions:
  5-Aminopentanoate <=> 5-Oxopentanoate. 5-Aminopentanoate + 2-Oxoglutarate <=> 5-Oxopentanoate + L-Glutamate (R02274, EC 2.6.1.48). Catalysed by 4-aminobutyrate aminotransferase / (S)-3-amino-2-methylpropionate transaminase / 5-aminovalerate transaminase: M301_1785.
  5-Oxopentanoate <=> Glutarate. 5-Oxopentanoate + NAD+ + H2O <=> Glutarate + NADH + H+ (R02401, EC 1.2.1.20). Catalysed by succinate-semialdehyde dehydrogenase / glutarate-semialdehyde dehydrogenase: M301_1069.
  Enzyme N6-(dihydrolipoyl)lysine => Enzyme N6-(lipoyl)lysine. Enzyme N6-(dihydrolipoyl)lysine + NAD+ <=> Enzyme N6-(lipoyl)lysine + NADH + H+ (R07618, EC 1.8.1.4). Catalysed by dihydrolipoyl dehydrogenase: M301_0676.
  5-Aminopentanal => 5-Aminopentanoate. 5-Aminopentanal + NAD+ + H2O <=> 5-Aminopentanoate + NADH + H+ (R12215, EC 1.2.1.19). Catalysed by aminobutyraldehyde dehydrogenase: M301_1034.

This pathway is Lysine degradation - Methylotenera versatilis.
KEGG pathway meh00310
Class: Metabolism > Amino acid metabolism
